Organism: Roseibium album. Proteins placed by automatic annotation (unreviewed entries).

Sub-pathway: glycine from L-threonine
Step 2 of 2: glycine C-acetyltransferase (EC 2.3.1.29). Genes: kbl (LA5096_04292, A0A0M7AY00)
  glycine + acetyl-CoA = (2S)-2-amino-3-oxobutanoate + CoA [RHEA:20736]

Pathway: L-threonine degradation via oxydo-reductase pathway (amino-acid degradation) in Roseibium album.
